Phosphotransferase system (PTS) - Spiroplasma floricola
KEGG pathway sfz02060
Organism: Spiroplasma floricola (Prokaryotes > Bacteria > Mycoplasmatota > Spiroplasma)
Projected from a reference pathway through KEGG orthologs, so not all of it need apply to this organism.
Class: Environmental Information Processing > Membrane transport

Interactions and regulation (reference wiring, genes placed by orthology):
  ptsI activates ptsH by phosphorylation.
  ptsH activates the complex of crr + ptsG, nagE/SFLOR_v1c06750 [nagE], the complex of malX + crr, scrA, SFLOR_v1c06380 [bglF]/SFLOR_v1c06410 [bglF], crr, the complex of treB + crr and the complex of celB + celA + celC by phosphorylation.
  The complex of crr + ptsG is linked to D-Glucose 6-phosphate (relation type not given).
  nagE/SFLOR_v1c06750 [nagE] is linked to N-Acetyl-D-glucosamine 6-phosphate (relation type not given).
  The complex of malX + crr is linked to Maltose 6'-phosphate/D-Glucose 6-phosphate (relation type not given).
  SFLOR_v1c06380 [bglF]/SFLOR_v1c06410 [bglF] is linked to Arbutin 6-phosphate/Salicin 6-phosphate (relation type not given).
  scrA is linked to Sucrose 6-phosphate (relation type not given).
  crr is linked to Arbutin 6-phosphate/Salicin 6-phosphate/6-Phospho-beta-D-glucosyl-(1,4)-D-glucose (relation type not given).
  crr is linked to N-Acetylmuramic acid 6-phosphate (relation type not given).
  The complex of treB + crr is linked to alpha,alpha'-Trehalose 6-phosphate (relation type not given).
  The complex of celB + celA + celC is linked to N,N'-Diacetylchitobiose 6'-phosphate/6-Phospho-beta-D-glucosyl-(1,4)-D-glucose (relation type not given).
  ptsH activates fruA/fruB by phosphorylation.
  D-Glucose is linked to the complex of crr + ptsG (relation type not given).
  fruK is linked to beta-D-Fructose 1,6-bisphosphate (relation type not given).
  N-Acetyl-D-glucosamine is linked to nagE/SFLOR_v1c06750 [nagE] (relation type not given).
  Maltose/D-Glucose is linked to the complex of malX + crr (relation type not given).
  Sucrose is linked to scrA (relation type not given).
  Arbutin/Salicin is linked to SFLOR_v1c06380 [bglF]/SFLOR_v1c06410 [bglF] (relation type not given).
  Arbutin/Salicin/Cellobiose is linked to crr (relation type not given).
  alpha,alpha-Trehalose is linked to the complex of treB + crr (relation type not given).
  N-Acetylmuramate is linked to crr (relation type not given).
  Cellobiose/Chitobiose is linked to the complex of celB + celA + celC (relation type not given).

Genes:
  ptsI (SFLOR_v1c01050): phosphoenolpyruvate-protein phosphotransferase [K08483; EC 2.7.3.9]
  ptsH (SFLOR_v1c00970): phosphocarrier protein Hpr [K02784]
  crr (SFLOR_v1c01070): PTS system, glucose-specific IIA component [K02777; EC 2.7.1.-]
  ptsG (SFLOR_v1c01640): PTS system, glucose-specific IIBC component [K02779; EC 2.7.1.199]
  ptsG (SFLOR_v1c04800): PTS system, glucose-specific IIBC component [K02779; EC 2.7.1.199]
  nagE (SFLOR_v1c02630): PTS system, N-acetylglucosamine-specific IIB component [K02804; EC 2.7.1.193]
  SFLOR_v1c06750: PTS system, N-acetylglucosamine-specific IIC component [K02804; EC 2.7.1.193]
  malX (SFLOR_v1c05110): PTS system, maltose/glucose-specific IIB component [K02791; EC 2.7.1.199, 2.7.1.208]
  scrA (SFLOR_v1c05290): PTS system, sucrose-specific IIABC component [K02810; EC 2.7.1.211]
  scrA (SFLOR_v1c05310): PTS system, sucrose-specific IIABC component [K02810; EC 2.7.1.211]
  scrA (SFLOR_v1c06770): PTS system, sucrose-specific IIABC component [K02810; EC 2.7.1.211]
  SFLOR_v1c06380: PTS system, beta-glucoside-specific IIABC component [K02757; EC 2.7.1.-]
  SFLOR_v1c06410: PTS system, beta-glucoside-specific IIABC component [K02757; EC 2.7.1.-]
  treB (SFLOR_v1c01480): PTS system, trehalose-specific IIBC component [K02819; EC 2.7.1.201]
  treB (SFLOR_v1c06600): PTS system, trehalose-specific IIBC component [K02819; EC 2.7.1.201]
  treB (SFLOR_v1c08650): PTS system, trehalose-specific IIBC component [K02819; EC 2.7.1.201]
  celC (SFLOR_v1c02470): PTS system, cellobiose-specific IIA component [K02759; EC 2.7.1.196, 2.7.1.205]
  celA (SFLOR_v1c02500): PTS system, cellobiose-specific IIB component [K02760; EC 2.7.1.196, 2.7.1.205]
  celB (SFLOR_v1c02490): PTS system, cellobiose-specific IIC component [K02761]
  fruA (SFLOR_v1c04370): PTS system, fructose-specific IIA component [K02770; EC 2.7.1.202]
  fruB (SFLOR_v1c05090): PTS system, fructose-specific IIA component [K02770; EC 2.7.1.202]
  fruK (SFLOR_v1c04360): 1-phosphofructokinase [K00882; EC 2.7.1.56]
  fruK (SFLOR_v1c06760): 1-phosphofructokinase [K00882; EC 2.7.1.56]
